MapMan bin: Secondary metabolism > terpenoids > mevalonate pathway > mevalonate kinase
Species: Brassica rapa
Database: MapMan bin assignment (PLAZA 5.0)
Identifier: 9.1.1.4
Parent bin: Secondary metabolism > terpenoids > mevalonate pathway

Genes assigned to this bin (2):
- BraA02t08839Z
- BraA09t36167Z
